Organism: Novibacillus thermophilus. Proteins placed by automatic annotation (unreviewed entries).

Other members. Genes: lspA (B0W44_06775, A0A1U9KBJ4)

Pathway: lipoprotein biosynthesis (signal peptide cleavage) (protein modification) in Novibacillus thermophilus.
